Path2Models BMID000000140487: Pyrimidine metabolism
Organism: Chlamydomonas reinhardtii
76 reactions and 77 genes.
The model assigns no subsystems; reactions are grouped by the KEGG pathway of their KEGG reaction, so a group may be only a fragment of its pathway. Arrows are two-way because the pipeline did not curate directions.

reaction | equation | compartment | EC | gene rule | PMID
MNXR56029_i: ATP:UMP phosphotransferase | UDP + ADP <=> ATP + UMP(2-) | intracellular | 2.7.4.14, 2.7.4.22, 2.7.4.25, 2.7.4.4 | CHLRE_02g093950v5 [CHLREDRAFT_141571] or CHLRE_10g438650v5 [CHLREDRAFT_114363] or CHLREDRAFT_196915 | -
MNXR55754_i: UDP phosphohydrolase | UDP + H2O <=> H(+) + UMP(2-) + phosphate | intracellular | 3.1.3.31, 3.6.1.15, 3.6.1.22, 3.6.1.42, 3.6.1.5, 3.6.1.6, 3.6.1.9, 3.6.4.9 | CHLRE_06g273500v5 [CHLREDRAFT_167044] or CHLRE_03g184800v5 [CHLREDRAFT_170567] | -
MNXR56037_i: UMP:diphosphate phospho-alpha-D-ribosyltransferase | uracil + 5-phosphoribosyl diphosphate <=> diphosphate(3-) + UMP(2-) | intracellular | 2.4.2.9 | CHLRE_11g467778v5 [CHLREDRAFT_132204] | -
MNXR55810_i: Orotidine-5'-phosphate:diphosphate phospho-alpha-D-ribosyl-transferase | orotate + 5-phosphoribosyl diphosphate <=> diphosphate(3-) + orotidine 5'-phosphate(3-) | intracellular | 2.4.2.10 | CHLRE_01g048950v5 [CHLREDRAFT_116267] | -
MNXR3967_i: orotidine-5'-phosphate carboxy-lyase (UMP-forming) | H(+) + orotidine 5'-phosphate(3-) <=> CO(2) + UMP(2-) | intracellular | 4.1.1.23 | CHLRE_01g048950v5 [CHLREDRAFT_116267] | -
MNXR5290_i: N-Carbamoyl-beta-alanine amidohydrolase | 2 H(+) + H2O + N-carbamoyl-beta-alaninate <=> CO(2) + beta-alanine zwitterion + NH4(+) | intracellular | 3.5.1.6 | CHLRE_01g022650v5 [CHLREDRAFT_157234] | -
MNXR59693_i: 3-Ureidoisobutyrate amidohydrolase | 2 H(+) + 3-ureido-isobutyrate + H2O <=> CO(2) + NH4(+) + 3-aminoisobutyric acid | intracellular | 3.5.1.6 | CHLRE_01g022650v5 [CHLREDRAFT_157234] | -
MNXR1317_i: UTP:ammonia ligase (ADP-forming) | 2 H(+) + CTP(3-) + ADP + phosphate <=> UTP (3-) + NH4(+) + ATP | intracellular | 6.3.4.2 | CHLRE_09g406050v5 [CHLREDRAFT_176554] | -
MNXR1374_i: Cytidine aminohydrolase | H(+) + H2O + cytidine <=> NH4(+) + uridine | intracellular | 3.5.4.5 | CHLRE_13g570550v5 [CHLREDRAFT_127415] | -
MNXR1461_i: dCMP aminohydrolase | H(+) + H2O + dCMP(2-) <=> NH4(+) + dUMP | intracellular | 3.5.4.12, 3.5.4.14 | CHLRE_19g750897v5 [CHLREDRAFT_154823] | -
MNXR1816_i: dUTP nucleotidohydrolase | H2O + dUTP(3-) <=> H(+) + diphosphate(3-) + dUMP | intracellular | 3.6.1.19, 3.6.1.23 | CHLRE_16g667850v5 [CHLREDRAFT_100842] or CHLRE_02g095089v5 [CHLREDRAFT_179025] | -
MNXR56041_i: ATP:dUMP phosphotransferase | dUDP + ADP <=> dUMP + ATP | intracellular | 2.7.4.14, 2.7.4.22, 2.7.4.25, 2.7.4.4, 2.7.4.9, 2.7.4.- | CHLRE_03g190800v5 [CHLREDRAFT_128562] | -
MNXR1812_i: ATP:deoxyuridine 5'-phosphotransferase | H(+) + dUMP + ADP <=> ATP + 2'-deoxyuridine | intracellular | 2.7.1.21, 2.7.1.76 | CHLRE_03g192600v5 [CHLREDRAFT_102571] | -
MNXR1478_i: Deoxycytidine aminohydrolase | H(+) + H2O + 2'-deoxycytidine <=> NH4(+) + 2'-deoxyuridine | intracellular | 3.5.4.14, 3.5.4.5 | CHLRE_13g570550v5 [CHLREDRAFT_127415] | -
MNXR5095_i: 5,10-Methylenetetrahydrofolate:dUMP C-methyltransferase | (6R)-5,10-methylenetetrahydrofolate + dUMP <=> dTMP + dihydrofolate(2-) | intracellular | 2.1.1.45 | CHLRE_17g715900v5 [CHLREDRAFT_139742] | -
MNXR55303_i: ATP:dTMP phosphotransferase | dTDP + ADP <=> dTMP + ATP | intracellular | 2.7.4.12, 2.7.4.9 | CHLRE_03g190800v5 [CHLREDRAFT_128562] | -
MNXR59078_i: dTDP phosphohydrolase | dTDP + H2O <=> H(+) + dTMP + phosphate | intracellular | 3.1.3.2, 3.6.1.15, 3.6.1.5 | CHLRE_06g273500v5 [CHLREDRAFT_167044] or CHLRE_03g184800v5 [CHLREDRAFT_170567] | -
MNXR3878_i: Thymidylate 5'-phosphohydrolase | H2O + dTMP <=> thymidine + phosphate | intracellular | 3.1.3.35, 3.1.3.5 | CHLRE_10g436500v5 [CHLREDRAFT_144281] | -
MNXR5091_i: ATP:thymidine 5'-phosphotransferase | H(+) + dTMP + ADP <=> ATP + thymidine | intracellular | 2.7.1.21 | CHLRE_03g192600v5 [CHLREDRAFT_102571] | -
MNXR59158_i: UTP:RNA uridylyltransferase | diphosphate(3-) + A 3'-phosphopolynucleotide <=> UTP (3-) + A 3'-phosphopolynucleotide | intracellular | 2.7.7.48, 2.7.7.52, 2.7.7.6 | CHLRE_01g002200v5 [CHLREDRAFT_107215] or CHLRE_10g419750v5 [CHLREDRAFT_111305] or CHLRE_07g322176v5 [CHLREDRAFT_113199] or CHLRE_12g484100v5 [CHLREDRAFT_123383] or CHLRE_02g102800v5 [CHLREDRAFT_126483] or CHLRE_13g571650v5 [CHLREDRAFT_127606] or CHLRE_12g542800v5 [CHLREDRAFT_129857] or CHLRE_12g505750v5 [CHLREDRAFT_135424] or CHLRE_10g454650v5 [CHLREDRAFT_143043] or CHLRE_03g193900v5 [CHLREDRAFT_147364] or CHLRE_09g403219v5 [CHLREDRAFT_151082] or CHLRE_12g497400v5 [CHLREDRAFT_154065] or CHLRE_07g314950v5 [CHLREDRAFT_155892] or CHLRE_02g086750v5 [CHLREDRAFT_166368] or CHLRE_03g165750v5 [CHLREDRAFT_169121] or CHLRE_16g673900v5 [CHLREDRAFT_174488] or CHLRE_12g529600v5 [CHLREDRAFT_176094] or CHLRE_13g565550v5 [CHLREDRAFT_182662] or CHLRE_01g018000v5 [CHLREDRAFT_183563] or CHLRE_02g075150v5 [CHLREDRAFT_186432] or CHLRE_16g667750v5 [CHLREDRAFT_189366] or CHLRE_16g680900v5 [CHLREDRAFT_196948] or CHLRE_02g102400v5 [CHLREDRAFT_76582] or CHLRE_07g342352v5 [CHLREDRAFT_78868] or CHLRE_12g538400v5 [CHLREDRAFT_79435] or rpoC2 [ChreCp047] | -
MNXR59153_i: polyribonucleotide:phosphate uridylyltransferase | UDP + A 3'-phosphopolynucleotide <=> A 3'-phosphopolynucleotide + phosphate | intracellular | 2.7.7.8 | CHLRE_04g214501v5 [CHLREDRAFT_193253] | -
MNXR59157_i: CTP:RNA cytidylyltransferase (DNA-directed) | A 3'-phosphopolynucleotide + CTP(3-) <=> diphosphate(3-) + A 3'-phosphopolynucleotide | intracellular | 2.7.7.48, 2.7.7.6 | CHLRE_01g002200v5 [CHLREDRAFT_107215] or CHLRE_10g419750v5 [CHLREDRAFT_111305] or CHLRE_07g322176v5 [CHLREDRAFT_113199] or CHLRE_12g484100v5 [CHLREDRAFT_123383] or CHLRE_02g102800v5 [CHLREDRAFT_126483] or CHLRE_13g571650v5 [CHLREDRAFT_127606] or CHLRE_12g542800v5 [CHLREDRAFT_129857] or CHLRE_12g505750v5 [CHLREDRAFT_135424] or CHLRE_10g454650v5 [CHLREDRAFT_143043] or CHLRE_03g193900v5 [CHLREDRAFT_147364] or CHLRE_09g403219v5 [CHLREDRAFT_151082] or CHLRE_12g497400v5 [CHLREDRAFT_154065] or CHLRE_07g314950v5 [CHLREDRAFT_155892] or CHLRE_02g086750v5 [CHLREDRAFT_166368] or CHLRE_03g165750v5 [CHLREDRAFT_169121] or CHLRE_16g673900v5 [CHLREDRAFT_174488] or CHLRE_12g529600v5 [CHLREDRAFT_176094] or CHLRE_13g565550v5 [CHLREDRAFT_182662] or CHLRE_01g018000v5 [CHLREDRAFT_183563] or CHLRE_02g075150v5 [CHLREDRAFT_186432] or CHLRE_16g667750v5 [CHLREDRAFT_189366] or CHLRE_16g680900v5 [CHLREDRAFT_196948] or CHLRE_02g102400v5 [CHLREDRAFT_76582] or CHLRE_07g342352v5 [CHLREDRAFT_78868] or CHLRE_12g538400v5 [CHLREDRAFT_79435] or rpoC2 [ChreCp047] | -
MNXR59155_i: polyribonucleotide:phosphate cytidylyltransferase | CDP + A 3'-phosphopolynucleotide <=> A 3'-phosphopolynucleotide + phosphate | intracellular | 2.7.7.8 | CHLRE_04g214501v5 [CHLREDRAFT_193253] | -
MNXR14584_i: Deoxycytidine triphosphate:DNA deoxynucleotidyltransferase (DNA-directed) | diphosphate(3-) + DNA <=> dCTP(3-) + DNA | intracellular | 2.7.7.7 | CHLRE_07g341800v5 [CHLREDRAFT_101275] or CHLRE_08g374050v5 [CHLREDRAFT_103391] or CHLRE_10g424200v5 [CHLREDRAFT_111410] or CHLRE_06g293000v5 [CHLREDRAFT_122684] or CHLRE_01g017450v5 [CHLREDRAFT_146295] or CHLREDRAFT_175586 or CHLRE_04g214350v5 [CHLREDRAFT_177262] or CHLRE_06g292950v5 [CHLREDRAFT_185774] or CHLRE_01g015250v5 [CHLREDRAFT_189721] or CHLRE_03g202250v5 [CHLREDRAFT_190579] or CHLRE_07g312350v5 [CHLREDRAFT_54359] or CHLRE_03g179961v5 [CHLREDRAFT_9481] or CHLRE_09g387400v5 [CHLREDRAFT_117843] or CHLREDRAFT_117850 | -
MNXR59354_i: dCTP:uridine 5'-phosphotransferase | 2 H(+) + dCDP + UMP(2-) <=> uridine + dCTP(3-) | intracellular | 2.7.1.48 | CHLRE_16g681850v5 [CHLREDRAFT_170716] or CHLRE_13g573800v5 [CHLREDRAFT_77471] | -
MNXR59359_i: dCTP:cytidine 5'-phosphotransferase | 2 H(+) + CMP + dCDP <=> cytidine + dCTP(3-) | intracellular | 2.7.1.48 | CHLRE_16g681850v5 [CHLREDRAFT_170716] or CHLRE_13g573800v5 [CHLREDRAFT_77471] | -
MNXR1376_i: ATP:cytidine 5'-phosphotransferase | H(+) + CMP + ADP <=> ATP + cytidine | intracellular | 2.7.1.-, 2.7.1.48, 2.7.1.76 | CHLRE_16g681850v5 [CHLREDRAFT_170716] or CHLRE_13g573800v5 [CHLREDRAFT_77471] | -
MNXR59163_i: UTP:cytidine 5'-phosphotransferase | 2 H(+) + UDP + CMP <=> UTP (3-) + cytidine | intracellular | 2.7.1.48 | CHLRE_16g681850v5 [CHLREDRAFT_170716] or CHLRE_13g573800v5 [CHLREDRAFT_77471] | -
MNXR55181_i: GTP:cytidine 5'-phosphotransferase | H(+) + cytidine + GTP <=> H(+) + GDP(2-) + CMP | intracellular | 2.7.1.-, 2.7.1.48 | CHLRE_16g681850v5 [CHLREDRAFT_170716] or CHLRE_13g573800v5 [CHLREDRAFT_77471] | -
MNXR56043_i: GTP:uridine 5'-phosphotransferase | H(+) + uridine + GTP <=> H(+) + GDP(2-) + UMP(2-) | intracellular | 2.7.1.48 | CHLRE_16g681850v5 [CHLREDRAFT_170716] or CHLRE_13g573800v5 [CHLREDRAFT_77471] | -
MNXR5306_i: ATP:uridine 5'-phosphotransferase | H(+) + ADP + UMP(2-) <=> uridine + ATP | intracellular | 2.7.1.48 | CHLRE_16g681850v5 [CHLREDRAFT_170716] or CHLRE_13g573800v5 [CHLREDRAFT_77471] | -
MNXR59210_i: UTP:uridine 5'-phosphotransferase | 2 H(+) + UDP + UMP(2-) <=> UTP (3-) + uridine | intracellular | 2.7.1.48 | CHLRE_16g681850v5 [CHLREDRAFT_170716] or CHLRE_13g573800v5 [CHLREDRAFT_77471] | -
MNXR56044_i: ITP:uridine 5'-phosphotransferase | 2 H(+) + UMP(2-) + IDP <=> uridine + ITP(3-) | intracellular | 2.7.1.48 | CHLRE_16g681850v5 [CHLREDRAFT_170716] or CHLRE_13g573800v5 [CHLREDRAFT_77471] | -
MNXR59209_i: ITP:cytidine 5'-phosphotransferase | 2 H(+) + CMP + IDP <=> cytidine + ITP(3-) | intracellular | 2.7.1.48 | CHLRE_16g681850v5 [CHLREDRAFT_170716] or CHLRE_13g573800v5 [CHLREDRAFT_77471] | -
MNXR59265_i: dATP:cytidine 5'-phosphotransferase | H(+) + CMP + dADP <=> dATP + cytidine | intracellular | 2.7.1.48 | CHLRE_16g681850v5 [CHLREDRAFT_170716] or CHLRE_13g573800v5 [CHLREDRAFT_77471] | -
MNXR59318_i: dGTP:cytidine 5'-phosphotransferase | 2 H(+) + CMP + dGDP <=> cytidine + dGTP(3-) | intracellular | 2.7.1.48 | CHLRE_16g681850v5 [CHLREDRAFT_170716] or CHLRE_13g573800v5 [CHLREDRAFT_77471] | -
MNXR59319_i: dTTP:cytidine 5'-phosphotransferase | 2 H(+) + dTDP + CMP <=> cytidine + dTTP(3-) | intracellular | 2.7.1.48 | CHLRE_16g681850v5 [CHLREDRAFT_170716] or CHLRE_13g573800v5 [CHLREDRAFT_77471] | -
MNXR59360_i: dUTP:cytidine 5'-phosphotransferase | 2 H(+) + CMP + dUDP <=> cytidine + dUTP(3-) | intracellular | 2.7.1.48 | CHLRE_16g681850v5 [CHLREDRAFT_170716] or CHLRE_13g573800v5 [CHLREDRAFT_77471] | -
MNXR3877_i: Cytidine-5'-monophosphate phosphohydrolase | H2O + CMP <=> cytidine + phosphate | intracellular | 3.1.3.1, 3.1.3.2, 3.1.3.5 | CHLRE_10g436500v5 [CHLREDRAFT_144281] | -
MNXR59355_i: dUTP:uridine 5'-phosphotransferase | 2 H(+) + dUDP + UMP(2-) <=> uridine + dUTP(3-) | intracellular | 2.7.1.48 | CHLRE_16g681850v5 [CHLREDRAFT_170716] or CHLRE_13g573800v5 [CHLREDRAFT_77471] | -
MNXR55763_i: ATP:dUDP phosphotransferase | H(+) + ATP + dUDP <=> dUTP(3-) + ADP | intracellular | 2.7.4.6 | CHLRE_07g325734v5 [CHLREDRAFT_180172] or CHLRE_12g558700v5 [CHLREDRAFT_180221] or CHLRE_16g650550v5 [CHLREDRAFT_58944] | -
MNXR59266_i: dATP:uridine 5'-phosphotransferase | H(+) + dADP + UMP(2-) <=> dATP + uridine | intracellular | 2.7.1.48 | CHLRE_16g681850v5 [CHLREDRAFT_170716] or CHLRE_13g573800v5 [CHLREDRAFT_77471] | -
MNXR59295_i: dGTP:uridine 5'-phosphotransferase | 2 H(+) + dGDP + UMP(2-) <=> uridine + dGTP(3-) | intracellular | 2.7.1.48 | CHLRE_16g681850v5 [CHLREDRAFT_170716] or CHLRE_13g573800v5 [CHLREDRAFT_77471] | -
MNXR59320_i: dTTP:uridine 5'-phosphotransferase | 2 H(+) + dTDP + UMP(2-) <=> uridine + dTTP(3-) | intracellular | 2.7.1.48 | CHLRE_16g681850v5 [CHLREDRAFT_170716] or CHLRE_13g573800v5 [CHLREDRAFT_77471] | -
MNXR14585_i: deoxythymidine triphosphate:DNA deoxynucleotidyltransferase (DNA-directed) | diphosphate(3-) + DNA <=> dTTP(3-) + DNA | intracellular | 2.7.7.7 | CHLRE_07g341800v5 [CHLREDRAFT_101275] or CHLRE_08g374050v5 [CHLREDRAFT_103391] or CHLRE_10g424200v5 [CHLREDRAFT_111410] or CHLRE_06g293000v5 [CHLREDRAFT_122684] or CHLRE_01g017450v5 [CHLREDRAFT_146295] or CHLREDRAFT_175586 or CHLRE_04g214350v5 [CHLREDRAFT_177262] or CHLRE_06g292950v5 [CHLREDRAFT_185774] or CHLRE_01g015250v5 [CHLREDRAFT_189721] or CHLRE_03g202250v5 [CHLREDRAFT_190579] or CHLRE_07g312350v5 [CHLREDRAFT_54359] or CHLRE_03g179961v5 [CHLREDRAFT_9481] or CHLRE_09g387400v5 [CHLREDRAFT_117843] or CHLREDRAFT_117850 | -
MNXR55761_i: ATP:dTDP phosphotransferase | H(+) + dTDP + ATP <=> dTTP(3-) + ADP | intracellular | 2.7.4.6 | CHLRE_07g325734v5 [CHLREDRAFT_180172] or CHLRE_12g558700v5 [CHLREDRAFT_180221] or CHLRE_16g650550v5 [CHLREDRAFT_58944] | -
MNXR55791_i: dTTP nucleotidohydrolase | H2O + dTTP(3-) <=> H(+) + dTDP + phosphate | intracellular | 3.6.1.15, 3.6.1.39, 3.6.1.5 | CHLRE_06g273500v5 [CHLREDRAFT_167044] or CHLRE_03g184800v5 [CHLREDRAFT_170567] | -
MNXR3875_i: Uridine 5'-monophosphate phosphohydrolase | H2O + UMP(2-) <=> uridine + phosphate | intracellular | 3.1.3.1, 3.1.3.2, 3.1.3.25, 3.1.3.31, 3.1.3.5, 3.1.4.16 | CHLRE_10g436500v5 [CHLREDRAFT_144281] | -
MNXR56627_i: Uridine ribohydrolase | H2O + uridine <=> uracil + beta-D-ribose | intracellular | 3.2.2.3 | CHLRE_06g271050v5 [CHLREDRAFT_23981] | -
MNXR1810_i: 5,6-Dihydrouracil:NADP+ oxidoreductase | H(+) + uracil + NADPH <=> NADP(+) + 5,6-dihydrouracil | intracellular | 1.3.1.1, 1.3.1.2 | CHLRE_13g578750v5 [CHLREDRAFT_134846] | -
MNXR1580_i: 5,6-Dihydrouracil amidohydrolase | H2O + 5,6-dihydrouracil <=> H(+) + N-carbamoyl-beta-alaninate | intracellular | 3.5.2.2 | CHLRE_02g097000v5 [CHLREDRAFT_97227] | -
MNXR5810_i: 5,6-Dihydrouracil:NAD+ oxidoreductase | H(+) + NADH(2-) + uracil <=> 5,6-dihydrouracil + NAD(+) | intracellular | 1.3.1.1 | CHLRE_13g578750v5 [CHLREDRAFT_134846] | -
MNXR5700_i: (S)-dihydroorotate:NAD+ oxidoreductase | H(+) + NADH(2-) + orotate <=> (S)-dihydroorotate + NAD(+) | intracellular | 1.3.1.14, 1.3.3.2, 1.3.99.11 | CHLRE_03g199423v5 [CHLREDRAFT_152239] | -
MNXR1576_i: (S)-dihydroorotate amidohydrolase | H2O + (S)-dihydroorotate <=> H(+) + N-carbamoyl-L-aspartate(2-) | intracellular | 3.5.2.3 | CHLRE_11g467550v5 [CHLREDRAFT_178140] | -
MNXR856_i: carbamoyl-phosphate:L-aspartate carbamoyltransferase | H(+) + N-carbamoyl-L-aspartate(2-) + phosphate <=> carbamoyl phosphate(2-) + L-aspartate(1-) | intracellular | 2.1.3.2 | CHLRE_02g079700v5 [CHLREDRAFT_31] | -
MNXR33037_i: hydrogen-carbonate:L-glutamine amido-ligase (ADP-forming, carbamate-phosphorylating) | H2O + 2 ATP + L-glutamine zwitterion + bicarbonate <=> 2 H(+) + carbamoyl phosphate(2-) + 2 ADP + L-glutamate + phosphate | intracellular | 6.3.5.5 | CHLRE_06g308500v5 [CHLREDRAFT_128227] or CHLRE_08g358580v5 [CHLREDRAFT_195255] | -
MNXR32700_i: UTP:L-glutamine amido-ligase (ADP-forming) | 2 H(+) + CTP(3-) + ADP + L-glutamate + phosphate <=> UTP (3-) + H2O + ATP + L-glutamine zwitterion | intracellular | 6.3.4.2 | CHLRE_09g406050v5 [CHLREDRAFT_176554] | -
MNXR55759_i: ATP:UDP phosphotransferase | H(+) + UDP + ATP <=> UTP (3-) + ADP | intracellular | 2.7.4.6 | CHLRE_07g325734v5 [CHLREDRAFT_180172] or CHLRE_12g558700v5 [CHLREDRAFT_180221] or CHLRE_16g650550v5 [CHLREDRAFT_58944] | -
MNXR55756_i: UTP phosphohydrolase | H(+) + H(+) + UDP + phosphate <=> UTP (3-) + H2O | intracellular | 3.1.3.31, 3.1.3.8, 3.6.1.15, 3.6.1.28, 3.6.1.3, 3.6.1.39, 3.6.1.5, 3.6.1.6, 3.6.1.9, 3.6.3.44, 3.6.4.1, 3.6.4.12, 3.6.4.13, 3.6.4.2, 3.6.4.8, 3.6.4.9 | CHLRE_06g273500v5 [CHLREDRAFT_167044] or CHLRE_03g184800v5 [CHLREDRAFT_170567] | -
MNXR3903_i: Uridine triphosphate pyrophosphohydrolase | H(+) + diphosphate(3-) + UMP(2-) <=> UTP (3-) + H2O | intracellular | 3.1.3.31, 3.1.4.1, 3.6.1.19, 3.6.1.23, 3.6.1.8, 3.6.1.9 | CHLRE_02g095089v5 [CHLREDRAFT_179025] | -
MNXR59294_i: (S)-dihydroorotate:quinone oxidoreductase | orotate + a quinol <=> a quinone + (S)-dihydroorotate | intracellular | 1.3.5.2 | CHLRE_03g199423v5 [CHLREDRAFT_152239] | -
MNXR9364_i: (S)-dihydroorotate:fumarate oxidoreductase | orotate + succinate(2-) <=> (S)-dihydroorotate + fumarate(2-) | intracellular | 1.3.98.1 | CHLRE_03g199423v5 [CHLREDRAFT_152239] | -
MNXR9422_i: 5,6-Dihydrothymine:NAD+ oxidoreductase | H(+) + NADH(2-) + thymine <=> 5,6-dihydrothymine + NAD(+) | intracellular | 1.3.1.1 | CHLRE_13g578750v5 [CHLREDRAFT_134846] | -
MNXR1811_i: 5,6-Dihydrothymine:NADP+ oxidoreductase | H(+) + thymine + NADPH <=> NADP(+) + 5,6-dihydrothymine | intracellular | 1.3.1.2 | CHLRE_13g578750v5 [CHLREDRAFT_134846] | -
MNXR55230_i: 5,6-Dihydrothymine amidohydrolase | H2O + 5,6-dihydrothymine <=> H(+) + 3-ureido-isobutyrate | intracellular | 3.5.2.2 | CHLRE_02g097000v5 [CHLREDRAFT_97227] | -
MNXR5117_i: NADPH:oxidized-thioredoxin oxidoreductase | H(+) + thioredoxin disulfide + NADPH <=> thioredoxin + NADP(+) | intracellular | 1.6.4.5, 1.8.1.9 | CHLRE_07g355600v5 [CHLREDRAFT_132865] or CHLRE_08g368400v5 [CHLREDRAFT_195914] or CHLRE_01g054150v5 [CHLREDRAFT_78928] | -
MNXR55892_i: 2'-Deoxyuridine 5'-diphosphate:oxidized-thioredoxin 2'-oxidoreductase | thioredoxin + UDP <=> thioredoxin disulfide + H2O + dUDP | intracellular | 1.17.4.1 | CHLRE_12g509400v5 [CHLREDRAFT_144621] or CHLRE_12g492950v5 [CHLREDRAFT_185583] or CHLRE_12g491050v5 [CHLREDRAFT_188785] | -
MNXR55890_i: 2'-Deoxycytidine diphosphate:oxidized-thioredoxin 2'-oxidoreductase | thioredoxin + CDP <=> thioredoxin disulfide + H2O + dCDP | intracellular | 1.17.4.1 | CHLRE_12g509400v5 [CHLREDRAFT_144621] or CHLRE_12g492950v5 [CHLREDRAFT_185583] or CHLRE_12g491050v5 [CHLREDRAFT_188785] | -
MNXR55764_i: ATP:dCDP phosphotransferase | H(+) + ATP + dCDP <=> dCTP(3-) + ADP | intracellular | 2.7.4.6 | CHLRE_07g325734v5 [CHLREDRAFT_180172] or CHLRE_12g558700v5 [CHLREDRAFT_180221] or CHLRE_16g650550v5 [CHLREDRAFT_58944] | -
MNXR55188_i: ATP:dCMP phosphotransferase | dCDP + ADP <=> dCMP(2-) + ATP | intracellular | 2.7.4.14, 2.7.4.25, 2.7.4.- | CHLRE_10g438650v5 [CHLREDRAFT_114363] or CHLREDRAFT_196915 | -
MNXR3876_i: 2'-Deoxycytidine 5'-monophosphate phosphohydrolase | H2O + dCMP(2-) <=> 2'-deoxycytidine + phosphate | intracellular | 3.1.3.-, 3.1.3.5 | CHLRE_10g436500v5 [CHLREDRAFT_144281] | -
MNXR55753_i: dCDP nucleotidohydrolase | H2O + dCDP <=> H(+) + dCMP(2-) + phosphate | intracellular | 3.6.1.12, 3.6.1.15, 3.6.1.19, 3.6.1.6, 3.6.1.9 | CHLRE_10g438650v5 [CHLREDRAFT_114363] or CHLREDRAFT_196915 | -
MNXR55788_i: CTP phosphohydrolase | H2O + CTP(3-) <=> H(+) + CDP + phosphate | intracellular | 3.1.3.2, 3.1.3.8, 3.1.4.16, 3.1.4.37, 3.6.1.15, 3.6.1.28, 3.6.1.3, 3.6.1.5, 3.6.1.6, 3.6.1.9, 3.6.3.44, 3.6.4.1, 3.6.4.12, 3.6.4.13, 3.6.4.2, 3.6.4.8, 3.6.4.9 | CHLRE_06g273500v5 [CHLREDRAFT_167044] or CHLRE_03g184800v5 [CHLREDRAFT_170567] | -
MNXR55760_i: ATP:CDP phosphotransferase | H(+) + CDP + ATP <=> CTP(3-) + ADP | intracellular | 2.7.4.3, 2.7.4.6 | CHLRE_07g325734v5 [CHLREDRAFT_180172] or CHLRE_12g558700v5 [CHLREDRAFT_180221] or CHLRE_16g650550v5 [CHLREDRAFT_58944] | -
MNXR59079_i: CDP phosphohydrolase | H2O + CDP <=> H(+) + CMP + phosphate | intracellular | 3.1.3.2, 3.1.3.31, 3.1.4.16, 3.1.4.37, 3.6.1.15, 3.6.1.5, 3.6.1.6, 3.6.1.9, 3.6.4.9 | CHLRE_06g273500v5 [CHLREDRAFT_167044] or CHLRE_03g184800v5 [CHLREDRAFT_170567] | -
MNXR55182_i: ATP:CMP phosphotransferase | CDP + ADP <=> ATP + CMP | intracellular | 2.7.4.14, 2.7.4.25, 2.7.4.3 | CHLRE_10g438650v5 [CHLREDRAFT_114363] or CHLREDRAFT_196915 | -